Transport, extracellular in Paeniclostridium sordellii R31809 (part 2 of 2)
Subsystem of AGORA2 Paeniclostridium sordellii R31809, a genome-scale metabolic model of Paeniclostridium sordellii R31809, version 2.01. It holds 149 reactions and 140 genes.
Reactions are grouped by the subsystem they have in other AGORA2 strains.

67. Glycyl-L-glutamate transport via ABC system (GLYGLUabc)
   ATP [cytoplasm] + Glycyl-L-glutamate [extracellular] + Water [cytoplasm] => ADP [cytoplasm] + Glycyl-L-glutamate [cytoplasm] + proton [cytoplasm] + hydrogenphosphate [cytoplasm]
   Genes: Paeniclostridium_sordellii_R31809__.RAST.CDS.1352 or Paeniclostridium_sordellii_R31809__.RAST.CDS.1170 or Paeniclostridium_sordellii_R31809__.RAST.CDS.2640 or Paeniclostridium_sordellii_R31809__.RAST.CDS.2537 or Paeniclostridium_sordellii_R31809__.RAST.CDS.2642 or Paeniclostridium_sordellii_R31809__.RAST.CDS.2535 or Paeniclostridium_sordellii_R31809__.RAST.CDS.1174 or Paeniclostridium_sordellii_R31809__.RAST.CDS.2536 or Paeniclostridium_sordellii_R31809__.RAST.CDS.1351 or Paeniclostridium_sordellii_R31809__.RAST.CDS.2641 or Paeniclostridium_sordellii_R31809__.RAST.CDS.1171 or Paeniclostridium_sordellii_R31809__.RAST.CDS.2646 or Paeniclostridium_sordellii_R31809__.RAST.CDS.557 or Paeniclostridium_sordellii_R31809__.RAST.CDS.552 or Paeniclostridium_sordellii_R31809__.RAST.CDS.1652 or Paeniclostridium_sordellii_R31809__.RAST.CDS.2533 or Paeniclostridium_sordellii_R31809__.RAST.CDS.2645 or Paeniclostridium_sordellii_R31809__.RAST.CDS.1237 or Paeniclostridium_sordellii_R31809__.RAST.CDS.1172 or Paeniclostridium_sordellii_R31809__.RAST.CDS.3035
   MetaNetX MNXR66729

68. Transport of Glycylleucine by the Apical Pept1 Amino Acid Transporters (GLYLEUPEPT1tc)
   Glycylleucine [extracellular] + proton [extracellular] => Glycylleucine [cytoplasm] + proton [cytoplasm]
   Genes: Paeniclostridium_sordellii_R31809__.RAST.CDS.2537 or Paeniclostridium_sordellii_R31809__.RAST.CDS.2640 or Paeniclostridium_sordellii_R31809__.RAST.CDS.1170 or Paeniclostridium_sordellii_R31809__.RAST.CDS.1352 or Paeniclostridium_sordellii_R31809__.RAST.CDS.2535 or Paeniclostridium_sordellii_R31809__.RAST.CDS.2642 or Paeniclostridium_sordellii_R31809__.RAST.CDS.1174 or Paeniclostridium_sordellii_R31809__.RAST.CDS.2641 or Paeniclostridium_sordellii_R31809__.RAST.CDS.1171 or Paeniclostridium_sordellii_R31809__.RAST.CDS.1351 or Paeniclostridium_sordellii_R31809__.RAST.CDS.2536 or Paeniclostridium_sordellii_R31809__.RAST.CDS.2646 or Paeniclostridium_sordellii_R31809__.RAST.CDS.557 or Paeniclostridium_sordellii_R31809__.RAST.CDS.552 or Paeniclostridium_sordellii_R31809__.RAST.CDS.1652 or Paeniclostridium_sordellii_R31809__.RAST.CDS.2533 or Paeniclostridium_sordellii_R31809__.RAST.CDS.2645 or Paeniclostridium_sordellii_R31809__.RAST.CDS.1237 or Paeniclostridium_sordellii_R31809__.RAST.CDS.3035 or Paeniclostridium_sordellii_R31809__.RAST.CDS.1172
   MetaNetX MNXR100350

69. Glycyl-L-methionine transport via ABC system (GLYMETabc)
   ATP [cytoplasm] + Glycyl-L-methionine [extracellular] + Water [cytoplasm] => ADP [cytoplasm] + Glycyl-L-methionine [cytoplasm] + proton [cytoplasm] + hydrogenphosphate [cytoplasm]
   Genes: Paeniclostridium_sordellii_R31809__.RAST.CDS.2537 or Paeniclostridium_sordellii_R31809__.RAST.CDS.1352 or Paeniclostridium_sordellii_R31809__.RAST.CDS.1170 or Paeniclostridium_sordellii_R31809__.RAST.CDS.2640 or Paeniclostridium_sordellii_R31809__.RAST.CDS.2642 or Paeniclostridium_sordellii_R31809__.RAST.CDS.2535 or Paeniclostridium_sordellii_R31809__.RAST.CDS.1174 or Paeniclostridium_sordellii_R31809__.RAST.CDS.2536 or Paeniclostridium_sordellii_R31809__.RAST.CDS.1351 or Paeniclostridium_sordellii_R31809__.RAST.CDS.1171 or Paeniclostridium_sordellii_R31809__.RAST.CDS.2641 or Paeniclostridium_sordellii_R31809__.RAST.CDS.1652 or Paeniclostridium_sordellii_R31809__.RAST.CDS.552 or Paeniclostridium_sordellii_R31809__.RAST.CDS.557 or Paeniclostridium_sordellii_R31809__.RAST.CDS.2646 or Paeniclostridium_sordellii_R31809__.RAST.CDS.2533 or Paeniclostridium_sordellii_R31809__.RAST.CDS.1172 or Paeniclostridium_sordellii_R31809__.RAST.CDS.3035 or Paeniclostridium_sordellii_R31809__.RAST.CDS.2645 or Paeniclostridium_sordellii_R31809__.RAST.CDS.1237
   MetaNetX MNXR66730

70. Glycyl-L-phenylalanine transport via ABC system (GLYPHEabc)
   ATP [cytoplasm] + Glycylphenylalanine [extracellular] + Water [cytoplasm] => ADP [cytoplasm] + Glycylphenylalanine [cytoplasm] + proton [cytoplasm] + hydrogenphosphate [cytoplasm]
   Genes: Paeniclostridium_sordellii_R31809__.RAST.CDS.1352 or Paeniclostridium_sordellii_R31809__.RAST.CDS.1170 or Paeniclostridium_sordellii_R31809__.RAST.CDS.2640 or Paeniclostridium_sordellii_R31809__.RAST.CDS.2537 or Paeniclostridium_sordellii_R31809__.RAST.CDS.2642 or Paeniclostridium_sordellii_R31809__.RAST.CDS.2535 or Paeniclostridium_sordellii_R31809__.RAST.CDS.1174 or Paeniclostridium_sordellii_R31809__.RAST.CDS.2641 or Paeniclostridium_sordellii_R31809__.RAST.CDS.1171 or Paeniclostridium_sordellii_R31809__.RAST.CDS.2536 or Paeniclostridium_sordellii_R31809__.RAST.CDS.1351 or Paeniclostridium_sordellii_R31809__.RAST.CDS.552 or Paeniclostridium_sordellii_R31809__.RAST.CDS.1652 or Paeniclostridium_sordellii_R31809__.RAST.CDS.2646 or Paeniclostridium_sordellii_R31809__.RAST.CDS.557 or Paeniclostridium_sordellii_R31809__.RAST.CDS.2533 or Paeniclostridium_sordellii_R31809__.RAST.CDS.3035 or Paeniclostridium_sordellii_R31809__.RAST.CDS.1172 or Paeniclostridium_sordellii_R31809__.RAST.CDS.1237 or Paeniclostridium_sordellii_R31809__.RAST.CDS.2645
   MetaNetX MNXR29610

71. Glycyl-L-proline transport via ABC system (GLYPROabc)
   ATP [cytoplasm] + Glycylproline [extracellular] + Water [cytoplasm] => ADP [cytoplasm] + Glycylproline [cytoplasm] + proton [cytoplasm] + hydrogenphosphate [cytoplasm]
   Genes: Paeniclostridium_sordellii_R31809__.RAST.CDS.1352 or Paeniclostridium_sordellii_R31809__.RAST.CDS.1170 or Paeniclostridium_sordellii_R31809__.RAST.CDS.2640 or Paeniclostridium_sordellii_R31809__.RAST.CDS.2537 or Paeniclostridium_sordellii_R31809__.RAST.CDS.1174 or Paeniclostridium_sordellii_R31809__.RAST.CDS.2535 or Paeniclostridium_sordellii_R31809__.RAST.CDS.2642 or Paeniclostridium_sordellii_R31809__.RAST.CDS.2641 or Paeniclostridium_sordellii_R31809__.RAST.CDS.1171 or Paeniclostridium_sordellii_R31809__.RAST.CDS.2536 or Paeniclostridium_sordellii_R31809__.RAST.CDS.1351 or Paeniclostridium_sordellii_R31809__.RAST.CDS.2646 or Paeniclostridium_sordellii_R31809__.RAST.CDS.557 or Paeniclostridium_sordellii_R31809__.RAST.CDS.552 or Paeniclostridium_sordellii_R31809__.RAST.CDS.1652 or Paeniclostridium_sordellii_R31809__.RAST.CDS.2533 or Paeniclostridium_sordellii_R31809__.RAST.CDS.1237 or Paeniclostridium_sordellii_R31809__.RAST.CDS.2645 or Paeniclostridium_sordellii_R31809__.RAST.CDS.3035 or Paeniclostridium_sordellii_R31809__.RAST.CDS.1172
   MetaNetX MNXR27780

72. Glycyl-L-tyrosine transport via ABC system (GLYTYRabc)
   ATP [cytoplasm] + Glycyl-L-tyrosine [extracellular] + Water [cytoplasm] => ADP [cytoplasm] + Glycyl-L-tyrosine [cytoplasm] + proton [cytoplasm] + hydrogenphosphate [cytoplasm]
   Genes: Paeniclostridium_sordellii_R31809__.RAST.CDS.1352 or Paeniclostridium_sordellii_R31809__.RAST.CDS.1170 or Paeniclostridium_sordellii_R31809__.RAST.CDS.2640 or Paeniclostridium_sordellii_R31809__.RAST.CDS.2537 or Paeniclostridium_sordellii_R31809__.RAST.CDS.2535 or Paeniclostridium_sordellii_R31809__.RAST.CDS.2642 or Paeniclostridium_sordellii_R31809__.RAST.CDS.1174 or Paeniclostridium_sordellii_R31809__.RAST.CDS.1351 or Paeniclostridium_sordellii_R31809__.RAST.CDS.2536 or Paeniclostridium_sordellii_R31809__.RAST.CDS.2641 or Paeniclostridium_sordellii_R31809__.RAST.CDS.1171 or Paeniclostridium_sordellii_R31809__.RAST.CDS.2646 or Paeniclostridium_sordellii_R31809__.RAST.CDS.557 or Paeniclostridium_sordellii_R31809__.RAST.CDS.552 or Paeniclostridium_sordellii_R31809__.RAST.CDS.1652 or Paeniclostridium_sordellii_R31809__.RAST.CDS.2533 or Paeniclostridium_sordellii_R31809__.RAST.CDS.1237 or Paeniclostridium_sordellii_R31809__.RAST.CDS.2645 or Paeniclostridium_sordellii_R31809__.RAST.CDS.3035 or Paeniclostridium_sordellii_R31809__.RAST.CDS.1172
   MetaNetX MNXR29611

73. glycine transport in via proton symport (GLYt2)
   Glycine [extracellular] + proton [extracellular] => Glycine [cytoplasm] + proton [cytoplasm]
   Genes: Paeniclostridium_sordellii_R31809__.RAST.CDS.1288

74. glycine reversible transport via sodium symport (GLYt4r)
   Glycine [extracellular] + Sodium [extracellular] <=> Glycine [cytoplasm] + Sodium [cytoplasm]
   Genes: Paeniclostridium_sordellii_R31809__.RAST.CDS.1737 or Paeniclostridium_sordellii_R31809__.RAST.CDS.461
   MetaNetX MNXR2779

75. H2O Transport via Diffusion (H2Ot)
   Water [extracellular] <=> Water [cytoplasm]
   MetaNetX MNXR98641

76. hydrogen transport (H2td)
   Hydrogen [cytoplasm] <=> Hydrogen [extracellular]
   MetaNetX MNXR69200

77. Heme transport via ABC system (HEMEti), EC 3.6.3.41
   ATP [cytoplasm] + Water [cytoplasm] + Protoheme [extracellular] => ADP [cytoplasm] + proton [cytoplasm] + Protoheme [cytoplasm] + hydrogenphosphate [cytoplasm]
   MetaNetX MNXR76153

78. hexanesulfonate transport via ABC system (HEXSabc)
   ATP [cytoplasm] + Water [cytoplasm] + hexanesulfonate [extracellular] => ADP [cytoplasm] + proton [cytoplasm] + hexanesulfonate [cytoplasm] + hydrogenphosphate [cytoplasm]
   Genes: Paeniclostridium_sordellii_R31809__.RAST.CDS.2232 and unknown gene and Paeniclostridium_sordellii_R31809__.RAST.CDS.21
   MetaNetX MNXR79916

79. Mercury (Hg+2) ABC transporter (HG2abc)
   ATP [cytoplasm] + Water [cytoplasm] + Hg2+ [cytoplasm] => ADP [cytoplasm] + proton [cytoplasm] + Hg2+ [extracellular] + hydrogenphosphate [cytoplasm]
   Genes: Paeniclostridium_sordellii_R31809__.RAST.CDS.2617 or Paeniclostridium_sordellii_R31809__.RAST.CDS.1468 or Paeniclostridium_sordellii_R31809__.RAST.CDS.3247 or Paeniclostridium_sordellii_R31809__.RAST.CDS.2313
   MetaNetX MNXR2956

80. L-histidine reversible transport via proton symport (HISt2r)
   proton [extracellular] + L-histidine [extracellular] <=> proton [cytoplasm] + L-histidine [cytoplasm]
   MetaNetX MNXR2972

81. Hypoxanthine transport irreversible (HYXNti)
   Hypoxanthine [extracellular] => Hypoxanthine [cytoplasm]
   Genes: Paeniclostridium_sordellii_R31809__.RAST.CDS.3195 or Paeniclostridium_sordellii_R31809__.RAST.CDS.3193 or Paeniclostridium_sordellii_R31809__.RAST.CDS.2451

82. L-isoleucine reversible transport via proton symport (ILEt2r)
   proton [extracellular] + L-isoleucine [extracellular] <=> proton [cytoplasm] + L-isoleucine [cytoplasm]
   Genes: Paeniclostridium_sordellii_R31809__.RAST.CDS.2213 or Paeniclostridium_sordellii_R31809__.RAST.CDS.576 or Paeniclostridium_sordellii_R31809__.RAST.CDS.1275 or Paeniclostridium_sordellii_R31809__.RAST.CDS.2325
   MetaNetX MNXR3095

83. Indole transport via proton symport, reversible (INDOLEt2r)
   proton [extracellular] + Indole [extracellular] <=> proton [cytoplasm] + Indole [cytoplasm]
   MetaNetX MNXR3104

84. Inosine Transport in via Proton Symport, Reversible (INSt2)
   proton [extracellular] + Inosine [extracellular] <=> proton [cytoplasm] + Inosine [cytoplasm]
   Genes: Paeniclostridium_sordellii_R31809__.RAST.CDS.1696 or Paeniclostridium_sordellii_R31809__.RAST.CDS.1684
   MetaNetX MNXR100850

85. isethionate transport via ABC system (ISETACabc)
   ATP [cytoplasm] + Water [cytoplasm] + Isethionic acid [extracellular] => ADP [cytoplasm] + proton [cytoplasm] + Isethionic acid [cytoplasm] + hydrogenphosphate [cytoplasm]
   Genes: Paeniclostridium_sordellii_R31809__.RAST.CDS.2232 and unknown gene and Paeniclostridium_sordellii_R31809__.RAST.CDS.21
   MetaNetX MNXR3136

86. Isobutyrate transport via proton symport (ISOBUTt2r)
   proton [extracellular] + Isobutyrate, 2-Methylpropanoate [extracellular] <=> proton [cytoplasm] + Isobutyrate, 2-Methylpropanoate [cytoplasm]

87. Isocaproate transport via proton symport (ISOCAPRt2r)
   proton [extracellular] + Isocaproate [extracellular] <=> proton [cytoplasm] + Isocaproate [cytoplasm]

88. Isovalerate transport via proton symport (ISOVALt2r)
   proton [extracellular] + Isovalerate, 3-Methylbutanoate [extracellular] <=> proton [cytoplasm] + Isovalerate, 3-Methylbutanoate [cytoplasm]

89. L-cysteate transport via ABC system (LCYSTabc)
   L-cysteate(1-) [extracellular] + ATP [cytoplasm] + Water [cytoplasm] => L-cysteate(1-) [cytoplasm] + ADP [cytoplasm] + proton [cytoplasm] + hydrogenphosphate [cytoplasm]
   Genes: Paeniclostridium_sordellii_R31809__.RAST.CDS.2232 and unknown gene and Paeniclostridium_sordellii_R31809__.RAST.CDS.21
   MetaNetX MNXR27800

90. L-leucine reversible transport via proton symport (LEUt2r)
   proton [extracellular] + L-leucine [extracellular] <=> proton [cytoplasm] + L-leucine [cytoplasm]
   Genes: Paeniclostridium_sordellii_R31809__.RAST.CDS.576 or Paeniclostridium_sordellii_R31809__.RAST.CDS.2213 or Paeniclostridium_sordellii_R31809__.RAST.CDS.2325 or Paeniclostridium_sordellii_R31809__.RAST.CDS.1275
   MetaNetX MNXR3223

91. L-lysine reversible transport via proton symport (LYSt2r)
   proton [extracellular] + L-lysine [extracellular] <=> proton [cytoplasm] + L-lysine [cytoplasm]
   Genes: Paeniclostridium_sordellii_R31809__.RAST.CDS.2817
   MetaNetX MNXR3355

92. maltose transport via PEP:Pyr PTS (MALTpts)
   Maltose [extracellular] + Phosphoenolpyruvate [cytoplasm] => Maltose 6-phosphate [cytoplasm] + Pyruvate [cytoplasm]
   Genes: Paeniclostridium_sordellii_R31809__.RAST.CDS.2030 and unknown gene and (Paeniclostridium_sordellii_R31809__.RAST.CDS.2861 or Paeniclostridium_sordellii_R31809__.RAST.CDS.905) and (Paeniclostridium_sordellii_R31809__.RAST.CDS.905 or Paeniclostridium_sordellii_R31809__.RAST.CDS.2861)
   MetaNetX MNXR3404

93. D-mannose transport via PEP:Pyr PTS (MANpts)
   D-Mannose [extracellular] + Phosphoenolpyruvate [cytoplasm] => D-Mannose 6-phosphate [cytoplasm] + Pyruvate [cytoplasm]
   Genes: unknown genes and Paeniclostridium_sordellii_R31809__.RAST.CDS.2030 and Paeniclostridium_sordellii_R31809__.RAST.CDS.2038
   MetaNetX MNXR3429

94. L-methionyl-L-alanine transport via ABC system (METALAabc)
   ATP [cytoplasm] + Water [cytoplasm] + L-methionyl-L-alanine [extracellular] => ADP [cytoplasm] + proton [cytoplasm] + L-methionyl-L-alanine [cytoplasm] + hydrogenphosphate [cytoplasm]
   Genes: Paeniclostridium_sordellii_R31809__.RAST.CDS.2537 or Paeniclostridium_sordellii_R31809__.RAST.CDS.2640 or Paeniclostridium_sordellii_R31809__.RAST.CDS.1170 or Paeniclostridium_sordellii_R31809__.RAST.CDS.1352 or Paeniclostridium_sordellii_R31809__.RAST.CDS.2535 or Paeniclostridium_sordellii_R31809__.RAST.CDS.2642 or Paeniclostridium_sordellii_R31809__.RAST.CDS.1174 or Paeniclostridium_sordellii_R31809__.RAST.CDS.1351 or Paeniclostridium_sordellii_R31809__.RAST.CDS.2536 or Paeniclostridium_sordellii_R31809__.RAST.CDS.1171 or Paeniclostridium_sordellii_R31809__.RAST.CDS.2641 or Paeniclostridium_sordellii_R31809__.RAST.CDS.557 or Paeniclostridium_sordellii_R31809__.RAST.CDS.2646 or Paeniclostridium_sordellii_R31809__.RAST.CDS.1652 or Paeniclostridium_sordellii_R31809__.RAST.CDS.552 or Paeniclostridium_sordellii_R31809__.RAST.CDS.2533 or Paeniclostridium_sordellii_R31809__.RAST.CDS.1237 or Paeniclostridium_sordellii_R31809__.RAST.CDS.2645 or Paeniclostridium_sordellii_R31809__.RAST.CDS.3035 or Paeniclostridium_sordellii_R31809__.RAST.CDS.1172
   MetaNetX MNXR79907

95. L-methionine reversible transport via proton symport (METt2r)
   proton [extracellular] + L-methionine [extracellular] <=> proton [cytoplasm] + L-methionine [cytoplasm]

96. Menaquinone secretion (menaquinone 7) (MK7te)
   Menaquinone 7 [extracellular] => Menaquinone 7 [cytoplasm]
   MetaNetX MNXR80882

97. mannitol transport via PEP:Pyr PTS (MNLpts)
   D-Mannitol [extracellular] + Phosphoenolpyruvate [cytoplasm] => D-Mannitol 1-phosphate [cytoplasm] + Pyruvate [cytoplasm]
   Genes: unknown gene and Paeniclostridium_sordellii_R31809__.RAST.CDS.2030 and unknown genes
   MetaNetX MNXR38088

98. manganese transport in via proton symport (MNt2)
   proton [extracellular] + Mn2+ [extracellular] => proton [cytoplasm] + Mn2+ [cytoplasm]
   MetaNetX MNXR69476

99. MOPS transport via ABC system (MOPSabc)
   ATP [cytoplasm] + Water [cytoplasm] + 3-(n-Morpholino)Propanesulfonic Acid [extracellular] => ADP [cytoplasm] + proton [cytoplasm] + 3-(n-Morpholino)Propanesulfonic Acid [cytoplasm] + hydrogenphosphate [cytoplasm]
   Genes: unknown gene and Paeniclostridium_sordellii_R31809__.RAST.CDS.2232 and Paeniclostridium_sordellii_R31809__.RAST.CDS.21
   MetaNetX MNXR79918

100. methanesulfonate transport via ABC system (periplasm) (MSO3abc)
   ATP [cytoplasm] + Water [cytoplasm] + methanesulfonate [extracellular] => ADP [cytoplasm] + proton [cytoplasm] + methanesulfonate [cytoplasm] + hydrogenphosphate [cytoplasm]
   Genes: Paeniclostridium_sordellii_R31809__.RAST.CDS.2232 and unknown gene and Paeniclostridium_sordellii_R31809__.RAST.CDS.21
   MetaNetX MNXR3635

101. Nicotinic acid transport by proton symport reversible (NACt2r)
   proton [cytoplasm] + Nicotinate [cytoplasm] <=> proton [extracellular] + Nicotinate [extracellular]

102. Sodium Proton Antiporter (H:Na Is 1:1) (NAt3_1)
   proton [extracellular] + Sodium [cytoplasm] <=> proton [cytoplasm] + Sodium [extracellular]
   Genes: Paeniclostridium_sordellii_R31809__.RAST.CDS.1471 or (unknown gene and (Paeniclostridium_sordellii_R31809__.RAST.CDS.1529 or Paeniclostridium_sordellii_R31809__.RAST.CDS.1530 or Paeniclostridium_sordellii_R31809__.RAST.CDS.977 or Paeniclostridium_sordellii_R31809__.RAST.CDS.842))
   MetaNetX MNXR101803

103. Transport of Ammonium ion (NH4tb), EC 3.2.1.18
   Ammonium [extracellular] <=> Ammonium [cytoplasm]
   MetaNetX MNXR82602

104. O2 transport in via diffusion (O2t5i)
   O2 [extracellular] => O2 [cytoplasm]

105. phenylacetate transport in via proton symporter (PACt2r)
   proton [extracellular] + phenylacetate [extracellular] <=> proton [cytoplasm] + phenylacetate [cytoplasm]

106. Lead (Pb+2) ABC transporter (PBt)
   ATP [cytoplasm] + Water [cytoplasm] + Lead [cytoplasm] => ADP [cytoplasm] + proton [cytoplasm] + Lead [extracellular] + hydrogenphosphate [cytoplasm]
   Genes: Paeniclostridium_sordellii_R31809__.RAST.CDS.1468 or Paeniclostridium_sordellii_R31809__.RAST.CDS.2617 or Paeniclostridium_sordellii_R31809__.RAST.CDS.3247 or Paeniclostridium_sordellii_R31809__.RAST.CDS.2313
   MetaNetX MNXR94339

107. L-phenylalanine reversible transport via proton symport (PHEt2r)
   proton [extracellular] + L-phenylalanine [extracellular] <=> proton [cytoplasm] + L-phenylalanine [cytoplasm]
   MetaNetX MNXR29122

108. Phenylpyruvate transport in via proton symport reversible (PHPYRt2r)
   proton [extracellular] + keto-phenylpyruvate [extracellular] <=> proton [cytoplasm] + keto-phenylpyruvate [cytoplasm]

109. phosphate transport via ABC system (PIabc), EC 3.6.3.27
   ATP [cytoplasm] + Water [cytoplasm] + hydrogenphosphate [extracellular] => ADP [cytoplasm] + proton [cytoplasm] + 2 hydrogenphosphate [cytoplasm]
   Genes: Paeniclostridium_sordellii_R31809__.RAST.CDS.2700 and (Paeniclostridium_sordellii_R31809__.RAST.CDS.2699 or Paeniclostridium_sordellii_R31809__.RAST.CDS.291) and Paeniclostridium_sordellii_R31809__.RAST.CDS.2701 and Paeniclostridium_sordellii_R31809__.RAST.CDS.2702
   MetaNetX MNXR4293

110. PIt7ir
   3 Sodium [extracellular] + hydrogenphosphate [extracellular] => 3 Sodium [cytoplasm] + hydrogenphosphate [cytoplasm]
   Genes: Paeniclostridium_sordellii_R31809__.RAST.CDS.969 or Paeniclostridium_sordellii_R31809__.RAST.CDS.446 or Paeniclostridium_sordellii_R31809__.RAST.CDS.2538 or Paeniclostridium_sordellii_R31809__.RAST.CDS.2688

111. Pantothenate sodium symporter (PNTOt4)
   Sodium [extracellular] + (R)-Pantothenate [extracellular] => Sodium [cytoplasm] + (R)-Pantothenate [cytoplasm]
   Genes: Paeniclostridium_sordellii_R31809__.RAST.CDS.1846
   MetaNetX MNXR103054

112. Propionate transport via proton symport reversible (PPAt2r)
   proton [cytoplasm] + Propionate [cytoplasm] <=> proton [extracellular] + Propionate [extracellular]

113. L-proline transport via ABC system (PROabc)
   ATP [cytoplasm] + Water [cytoplasm] + L-proline [extracellular] => ADP [cytoplasm] + proton [cytoplasm] + hydrogenphosphate [cytoplasm] + L-proline [cytoplasm]
   Genes: Paeniclostridium_sordellii_R31809__.RAST.CDS.240
   MetaNetX MNXR4453

114. L-Proline Reversible Transport via Proton Symport (PROt2r)
   proton [extracellular] + L-proline [extracellular] <=> proton [cytoplasm] + L-proline [cytoplasm]
   MetaNetX MNXR103211

115. Putrescine-ABC transport (PTRCabc), EC 3.6.3.31
   ATP [cytoplasm] + Water [cytoplasm] + Putrescine [extracellular] => ADP [cytoplasm] + proton [cytoplasm] + hydrogenphosphate [cytoplasm] + Putrescine [cytoplasm]
   Genes: Paeniclostridium_sordellii_R31809__.RAST.CDS.3 and (Paeniclostridium_sordellii_R31809__.RAST.CDS.1133 or Paeniclostridium_sordellii_R31809__.RAST.CDS.5) and unknown gene and Paeniclostridium_sordellii_R31809__.RAST.CDS.4 and unknown gene and (Paeniclostridium_sordellii_R31809__.RAST.CDS.241 or Paeniclostridium_sordellii_R31809__.RAST.CDS.2) and unknown gene
   MetaNetX MNXR29076

116. Ubiquinone-8 uptake via ABC transporter (Q8abc)
   ATP [cytoplasm] + Water [cytoplasm] + Ubiquinone-8 [extracellular] => ADP [cytoplasm] + proton [cytoplasm] + hydrogenphosphate [cytoplasm] + Ubiquinone-8 [cytoplasm]

117. riboflavin transport in via proton symport reversible (RIBFLVt2r)
   proton [extracellular] + Riboflavin [extracellular] <=> proton [cytoplasm] + Riboflavin [cytoplasm]
   Genes: Paeniclostridium_sordellii_R31809__.RAST.CDS.3156
   MetaNetX MNXR4624

118. salicin transport via PEP:Pyr PTS (SALCpts)
   Phosphoenolpyruvate [cytoplasm] + Salicin [extracellular] => Pyruvate [cytoplasm] + Salicin 6-phosphate [cytoplasm]
   Genes: unknown genes and Paeniclostridium_sordellii_R31809__.RAST.CDS.2030
   MetaNetX MNXR55898

119. D sorbitol transport via PEPPyr PTS (SBTpts)
   Phosphoenolpyruvate [cytoplasm] + D-glucitol [extracellular] => Pyruvate [cytoplasm] + D-Sorbitol 6-phosphate [cytoplasm]
   Genes: unknown genes and Paeniclostridium_sordellii_R31809__.RAST.CDS.2030 and unknown gene
   MetaNetX MNXR4785

120. L-serine reversible transport via proton symport (SERt2r)
   proton [extracellular] + L-serine [extracellular] <=> proton [cytoplasm] + L-serine [cytoplasm]
   Genes: Paeniclostridium_sordellii_R31809__.RAST.CDS.1288
   MetaNetX MNXR104352

121. Siroheme transport via ABC system (SHEMEabc)
   ATP [cytoplasm] + Water [cytoplasm] + Siroheme [extracellular] => ADP [cytoplasm] + proton [cytoplasm] + hydrogenphosphate [cytoplasm] + Siroheme [cytoplasm]

122. sulfate transport in via proton symport (SO4t2)
   proton [extracellular] + sulfate [extracellular] <=> proton [cytoplasm] + sulfate [cytoplasm]
   Genes: Paeniclostridium_sordellii_R31809__.RAST.CDS.2431
   MetaNetX MNXR4870

123. spermidine transport via ABC system (SPMDabc), EC 3.6.3.31
   ATP [cytoplasm] + Water [cytoplasm] + Spermidine [extracellular] => ADP [cytoplasm] + proton [cytoplasm] + hydrogenphosphate [cytoplasm] + Spermidine [cytoplasm]
   Genes: Paeniclostridium_sordellii_R31809__.RAST.CDS.3 and (Paeniclostridium_sordellii_R31809__.RAST.CDS.5 or Paeniclostridium_sordellii_R31809__.RAST.CDS.1133) and unknown gene and Paeniclostridium_sordellii_R31809__.RAST.CDS.4 and unknown gene and (Paeniclostridium_sordellii_R31809__.RAST.CDS.241 or Paeniclostridium_sordellii_R31809__.RAST.CDS.2) and unknown gene
   MetaNetX MNXR29075

124. succinate transport via proton symport (SUCCt2r)
   proton [extracellular] + Succinate [extracellular] <=> proton [cytoplasm] + Succinate [cytoplasm]
   MetaNetX MNXR4949

125. sucrose transport via PEP:Pyr PTS (SUCpts), EC 2.7.1.69
   Phosphoenolpyruvate [cytoplasm] + Sucrose [extracellular] => Pyruvate [cytoplasm] + Sucrose 6-phosphate [cytoplasm]
   Genes: unknown genes and Paeniclostridium_sordellii_R31809__.RAST.CDS.2030 and unknown gene
   MetaNetX MNXR4963

126. sulfoacetate transport via ABC system (SULFACabc)
   ATP [cytoplasm] + Water [cytoplasm] + sulfoacetate [extracellular] => ADP [cytoplasm] + proton [cytoplasm] + hydrogenphosphate [cytoplasm] + sulfoacetate [cytoplasm]
   Genes: Paeniclostridium_sordellii_R31809__.RAST.CDS.2232 and unknown gene and Paeniclostridium_sordellii_R31809__.RAST.CDS.21
   MetaNetX MNXR4964

127. taurine transport via ABC system (TAURabc), EC 3.6.3.36
   ATP [cytoplasm] + Water [cytoplasm] + Taurine [extracellular] => ADP [cytoplasm] + proton [cytoplasm] + hydrogenphosphate [cytoplasm] + Taurine [cytoplasm]
   Genes: Paeniclostridium_sordellii_R31809__.RAST.CDS.2232 and unknown gene and Paeniclostridium_sordellii_R31809__.RAST.CDS.21
   MetaNetX MNXR4988

128. Thymidine Transport in via Proton Symport Reversible (THMDt2r)
   proton [extracellular] + Thymidine [extracellular] <=> proton [cytoplasm] + Thymidine [cytoplasm]
   Genes: Paeniclostridium_sordellii_R31809__.RAST.CDS.1696 or Paeniclostridium_sordellii_R31809__.RAST.CDS.1684
   MetaNetX MNXR5042

129. thiamine transport via ABC system (THMabc)
   ATP [cytoplasm] + Water [cytoplasm] + Thiamin [extracellular] => ADP [cytoplasm] + proton [cytoplasm] + hydrogenphosphate [cytoplasm] + Thiamin [cytoplasm]
   MetaNetX MNXR5051

130. L-threonine reversible transport via proton symport (THRt2r)
   proton [extracellular] + L-threonine [extracellular] <=> proton [cytoplasm] + L-threonine [cytoplasm]
   MetaNetX MNXR5067

131. trehalose transport via PEP:Pyr PTS (TREpts), EC 2.7.1.69
   Phosphoenolpyruvate [cytoplasm] + Trehalose [extracellular] => Pyruvate [cytoplasm] + alpha,alpha-Trehalose 6-phosphate [cytoplasm]
   Genes: unknown gene and Paeniclostridium_sordellii_R31809__.RAST.CDS.2030 and unknown genes
   MetaNetX MNXR5126

132. L-tryptophan reversible transport via proton symport (TRPt2r)
   proton [extracellular] + L-tryptophan [extracellular] <=> proton [cytoplasm] + L-tryptophan [cytoplasm]
   Genes: Paeniclostridium_sordellii_R31809__.RAST.CDS.854
   MetaNetX MNXR5145

133. L-tyrosine reversible transport via proton symport (TYRt2r)
   proton [extracellular] + L-tyrosine [extracellular] <=> proton [cytoplasm] + L-tyrosine [cytoplasm]
   MetaNetX MNXR5180

134. uracil transport in via proton symport (URAt2)
   proton [extracellular] + uracil [extracellular] => proton [cytoplasm] + uracil [cytoplasm]
   Genes: Paeniclostridium_sordellii_R31809__.RAST.CDS.2110

135. Urea Transport via Facilitate Diffusion (UREAt)
   Urea [extracellular] <=> Urea [cytoplasm]
   Genes: Paeniclostridium_sordellii_R31809__.RAST.CDS.1453
   MetaNetX MNXR105156

136. Uridine Transport in via Proton Symport Reversible (URIt2r)
   proton [extracellular] + Uridine [extracellular] <=> proton [cytoplasm] + Uridine [cytoplasm]
   Genes: Paeniclostridium_sordellii_R31809__.RAST.CDS.1696 or Paeniclostridium_sordellii_R31809__.RAST.CDS.1684
   MetaNetX MNXR5310

137. L-valine reversible transport via proton symport (VALt2r)
   proton [extracellular] + L-valine [extracellular] <=> proton [cytoplasm] + L-valine [cytoplasm]
   Genes: Paeniclostridium_sordellii_R31809__.RAST.CDS.2325 or Paeniclostridium_sordellii_R31809__.RAST.CDS.1275 or Paeniclostridium_sordellii_R31809__.RAST.CDS.576 or Paeniclostridium_sordellii_R31809__.RAST.CDS.2213
   MetaNetX MNXR5323

138. zinc transport via ABC system (ZNabc), EC 3.6.3.5
   ATP [cytoplasm] + Water [cytoplasm] + Zinc [extracellular] => ADP [cytoplasm] + proton [cytoplasm] + hydrogenphosphate [cytoplasm] + Zinc [cytoplasm]
   Genes: Paeniclostridium_sordellii_R31809__.RAST.CDS.2780 and Paeniclostridium_sordellii_R31809__.RAST.CDS.2779 and Paeniclostridium_sordellii_R31809__.RAST.CDS.2778
   MetaNetX MNXR5385

139. Major Facilitator (Mfs) Tcdb:2.A.18.6.3 (r1144)
   L-glutamate [extracellular] + Sodium [extracellular] => L-glutamate [cytoplasm] + Sodium [cytoplasm]
   Genes: Paeniclostridium_sordellii_R31809__.RAST.CDS.1354 or Paeniclostridium_sordellii_R31809__.RAST.CDS.1740 or Paeniclostridium_sordellii_R31809__.RAST.CDS.563 or Paeniclostridium_sordellii_R31809__.RAST.CDS.1719 or Paeniclostridium_sordellii_R31809__.RAST.CDS.218 or Paeniclostridium_sordellii_R31809__.RAST.CDS.3077

140. Major Facilitator(MFS) TCDB:2.A.1.14.6 (r2137)
   Chloride [extracellular] <=> Chloride [cytoplasm]
   Genes: Paeniclostridium_sordellii_R31809__.RAST.CDS.1193 or Paeniclostridium_sordellii_R31809__.RAST.CDS.438
   MetaNetX MNXR1218

141. Copper transport via ABC system (Cuabc), EC 3.6.3.4
   ATP [cytoplasm] + Cu2+ [extracellular] + Water [cytoplasm] => ADP [cytoplasm] + Cu2+ [cytoplasm] + proton [cytoplasm] + hydrogenphosphate [cytoplasm]
   Genes: Paeniclostridium_sordellii_R31809__.RAST.CDS.2313 or Paeniclostridium_sordellii_R31809__.RAST.CDS.3247 or Paeniclostridium_sordellii_R31809__.RAST.CDS.1468 or Paeniclostridium_sordellii_R31809__.RAST.CDS.2617
   MetaNetX MNXR19990

142. Copper export via ATPase (Cut1), EC 3.6.3, 3.6.3.4
   ATP [cytoplasm] + Cu2+ [cytoplasm] + Water [cytoplasm] => ADP [cytoplasm] + Cu2+ [extracellular] + proton [cytoplasm] + hydrogenphosphate [cytoplasm]
   Genes: Paeniclostridium_sordellii_R31809__.RAST.CDS.1468 or Paeniclostridium_sordellii_R31809__.RAST.CDS.2617 or Paeniclostridium_sordellii_R31809__.RAST.CDS.2313 or Paeniclostridium_sordellii_R31809__.RAST.CDS.3247
   MetaNetX MNXR19990

143. H+/K+ Gastric/Non-Gastric P-ATPase And ABC ATPase (HKt), EC 3.6.3.10, 3.6.3.12
   ATP [cytoplasm] + Water [cytoplasm] + potassium [extracellular] => ADP [cytoplasm] + proton [extracellular] + potassium [cytoplasm] + hydrogenphosphate [cytoplasm]
   Genes: Paeniclostridium_sordellii_R31809__.RAST.CDS.601 or Paeniclostridium_sordellii_R31809__.RAST.CDS.600 or Paeniclostridium_sordellii_R31809__.RAST.CDS.602
   MetaNetX MNXR100657

144. potassium transport via uniport reversible (facilitated diffusion) (Kt1r)
   potassium [extracellular] <=> potassium [cytoplasm]
   MetaNetX MNXR3189

145. potassium proton antiporter irreversible (Kt3)
   proton [extracellular] + potassium [cytoplasm] => proton [cytoplasm] + potassium [extracellular]
   Genes: Paeniclostridium_sordellii_R31809__.RAST.CDS.2891 or Paeniclostridium_sordellii_R31809__.RAST.CDS.2892

146. magnesium transport via ABC system (MG2abc), EC 3.6.3.2
   ATP [cytoplasm] + Water [cytoplasm] + magnesium [extracellular] => ADP [cytoplasm] + proton [cytoplasm] + magnesium [cytoplasm] + hydrogenphosphate [cytoplasm]
   MetaNetX MNXR3513

147. magnesium transport in/out via permease (no H+) (MGt5)
   magnesium [cytoplasm] <=> magnesium [extracellular]
   Genes: Paeniclostridium_sordellii_R31809__.RAST.CDS.1506
   MetaNetX MNXR3516

148. D-ribose transport out via ABC system (RIBABCte)
   ATP [cytoplasm] + Water [cytoplasm] + D-ribose [cytoplasm] => ADP [cytoplasm] + proton [cytoplasm] + hydrogenphosphate [cytoplasm] + D-ribose [extracellular]
   Genes: (Paeniclostridium_sordellii_R31809__.RAST.CDS.1381 or Paeniclostridium_sordellii_R31809__.RAST.CDS.1624) and (Paeniclostridium_sordellii_R31809__.RAST.CDS.1382 or Paeniclostridium_sordellii_R31809__.RAST.CDS.783 or Paeniclostridium_sordellii_R31809__.RAST.CDS.1623) and Paeniclostridium_sordellii_R31809__.RAST.CDS.1622 and (Paeniclostridium_sordellii_R31809__.RAST.CDS.1625 or Paeniclostridium_sordellii_R31809__.RAST.CDS.1306)
   MetaNetX MNXR69860

149. D-ribose transport via ABC system (RIBabc), EC 3.6.3.17
   ATP [cytoplasm] + Water [cytoplasm] + D-ribose [extracellular] => ADP [cytoplasm] + proton [cytoplasm] + hydrogenphosphate [cytoplasm] + D-ribose [cytoplasm]
   Genes: (Paeniclostridium_sordellii_R31809__.RAST.CDS.1306 or Paeniclostridium_sordellii_R31809__.RAST.CDS.1625) and Paeniclostridium_sordellii_R31809__.RAST.CDS.1622 and (Paeniclostridium_sordellii_R31809__.RAST.CDS.1623 or Paeniclostridium_sordellii_R31809__.RAST.CDS.1382 or Paeniclostridium_sordellii_R31809__.RAST.CDS.783) and (Paeniclostridium_sordellii_R31809__.RAST.CDS.1624 or Paeniclostridium_sordellii_R31809__.RAST.CDS.1381)
   MetaNetX MNXR69860